Vesicle trafficking > Golgi-ER retrograde trafficking > vesicle tethering > COG tethering complex
Carpinus fangiana, MapMan bin assignment (PLAZA 5.0)

Identifier: 22.2.3.1
Parent bin: Vesicle trafficking > Golgi-ER retrograde trafficking > vesicle tethering
Child terms with annotated genes: Vesicle trafficking > Golgi-ER retrograde trafficking > vesicle tethering > COG tethering complex > component COG1 (2); Vesicle trafficking > Golgi-ER retrograde trafficking > vesicle tethering > COG tethering complex > component COG2 (1); Vesicle trafficking > Golgi-ER retrograde trafficking > vesicle tethering > COG tethering complex > component COG3 (2); Vesicle trafficking > Golgi-ER retrograde trafficking > vesicle tethering > COG tethering complex > component COG4 (1); Vesicle trafficking > Golgi-ER retrograde trafficking > vesicle tethering > COG tethering complex > component COG5 (1); Vesicle trafficking > Golgi-ER retrograde trafficking > vesicle tethering > COG tethering complex > component COG7 (1); Vesicle trafficking > Golgi-ER retrograde trafficking > vesicle tethering > COG tethering complex > component COG8 (1)

Vesicle trafficking > Golgi-ER retrograde trafficking > vesicle tethering > COG tethering complex > component COG1 (2):
- Cfa002308
- Cfa002307

Vesicle trafficking > Golgi-ER retrograde trafficking > vesicle tethering > COG tethering complex > component COG2 (1):
- Cfa018837

Vesicle trafficking > Golgi-ER retrograde trafficking > vesicle tethering > COG tethering complex > component COG3 (2):
- Cfa023740
- Cfa000655

Vesicle trafficking > Golgi-ER retrograde trafficking > vesicle tethering > COG tethering complex > component COG4 (1):
Cfa003734

Vesicle trafficking > Golgi-ER retrograde trafficking > vesicle tethering > COG tethering complex > component COG5 (1):
Cfa023066

Vesicle trafficking > Golgi-ER retrograde trafficking > vesicle tethering > COG tethering complex > component COG7 (1):
- Cfa008167

Vesicle trafficking > Golgi-ER retrograde trafficking > vesicle tethering > COG tethering complex > component COG8 (1):
Cfa017979
